Menaquinone biosynthesis in Subdoligranulum variabile DSM 15176

Genome GCF_025152575.1 (Clostridia); 2 of 12 orthologous groups present.

- MenH, 2-succinyl-6-hydroxy-2,4-cyclohexadiene-1-carboxylate synthase (COG0596; EC 4.2.99.20): NQ490_RS10715 (WP_007045781.1, 212 aa), NQ490_RS10720 (WP_007045782.1, 200 aa)
- MtnN, Futalosine hydrolase (COG0775; EC 3.2.2.26): NQ490_RS04475 (WP_007047668.1, 227 aa)
Not found in this genome: MenF (COG1169), MenD (COG1165), MenC (COG1441), MenE/FadK (COG0318), MenB (COG0447), FadM (COG0824), MenA (COG1575), MqnA (COG1427), Add (COG1816), MqnD (COG2107)
